Organism: Chania multitudinisentens RB-25, genome GCF_000520015.2 (Gammaproteobacteria); 14 of 15 orthologous groups of one pathway present.

- AccA, Acetyl-CoA carboxylase alpha subunit (COG0825; EC 6.4.1.2): Z042_RS09955 (WP_024910168.1, 319 aa)
- AccB, Biotin carboxyl carrier protein (COG0511): Z042_RS06555 (WP_024913306.1, 153 aa)
- AccC, Biotin carboxylase (COG0439; EC 6.3.4.14): Z042_RS00760 (WP_024912484.1, 422 aa), Z042_RS00785 (WP_024912479.1, 398 aa), Z042_RS06550 (WP_024913307.1, 449 aa)
- AccD, Acetyl-CoA carboxylase beta subunit (COG0777; EC 6.4.1.2): Z042_RS12240 (WP_024914491.1, 302 aa), Z042_RS16040 (WP_024910669.1, 425 aa)
- FabD, Malonyl CoA-acyl carrier protein transacylase (COG0331; EC 2.3.1.39): Z042_RS13635 (WP_024914077.1, 421 aa), Z042_RS17370 (WP_024913238.1, 309 aa)
- FabH, 3-oxoacyl-[acyl-carrier-protein] synthase III (COG0332; EC 2.3.1.41;EC 2.3.1.180): Z042_RS17375 (WP_024913237.1, 317 aa), Z042_RS18165 (WP_154667054.1, 334 aa)
- FabG, 3-oxoacyl-[acyl-carrier-protein] reductase (COG1028; EC 1.1.1.100): Z042_RS00395 (WP_024912556.1, 237 aa), Z042_RS00415 (WP_024912552.1, 260 aa), Z042_RS02300 (WP_024912743.1, 278 aa), Z042_RS02360 (WP_024912731.1, 261 aa), Z042_RS02365 (WP_024912730.1, 265 aa), Z042_RS06260 (WP_024913363.1, 261 aa), Z042_RS08900 (WP_024909965.1, 251 aa), Z042_RS08935 (WP_024909972.1, 264 aa), Z042_RS09240 (WP_024910032.1, 248 aa), Z042_RS09525 (WP_024910086.1, 244 aa), Z042_RS10970 (WP_024912661.1, 259 aa), Z042_RS11330 (WP_154666947.1, 253 aa), Z042_RS11645 (WP_024913393.1, 252 aa), Z042_RS11655 (WP_024913395.1, 246 aa), Z042_RS12360 (WP_024911425.1, 253 aa), Z042_RS14665 (WP_024910936.1, 248 aa), Z042_RS14670 (WP_154666971.1, 258 aa), Z042_RS15400 (WP_024910793.1, 253 aa), Z042_RS15765 (WP_024910724.1, 240 aa), Z042_RS16315 (WP_024913105.1, 246 aa), Z042_RS16905 (WP_024912994.1, 253 aa), Z042_RS17365 (WP_024913239.1, 244 aa), Z042_RS19210 (WP_024911854.1, 258 aa), Z042_RS23785 (WP_024912095.1, 262 aa), Z042_RS23845 (WP_024912106.1, 256 aa), Z042_RS24005 (WP_024912138.1, 268 aa), Z042_RS24570 (WP_024914076.1, 1567 aa)
- FabA, 3-hydroxymyristoyl/3-hydroxydecanoyl-[acyl carrier protein] dehydratase (COG0764; EC 4.2.1.59): Z042_RS09930 (WP_015673553.1, 151 aa), Z042_RS13490 (WP_024913562.1, 172 aa)
- FabB, 3-oxoacyl-[acyl-carrier-protein] synthase (COG0304; EC 2.3.1.41): Z042_RS09510 (WP_024910083.1, 416 aa), Z042_RS12075 (WP_024913469.1, 404 aa), Z042_RS17355 (WP_037406848.1, 413 aa), Z042_RS18680 (WP_024911954.1, 424 aa)
- PaaJ, Acetyl-CoA acetyltransferase (COG0183; EC 2.3.1.9): Z042_RS00425 (WP_024912550.1, 391 aa), Z042_RS02635 (WP_024912267.1, 387 aa), Z042_RS12020 (WP_024913459.1, 436 aa), Z042_RS13625 (WP_024914079.1, 402 aa), Z042_RS14340 (WP_024910996.1, 400 aa), Z042_RS21320 (WP_024911445.1, 392 aa), Z042_RS23195 (WP_024910337.1, 401 aa), Z042_RS23855 (WP_024912108.1, 393 aa)
- FadB, 3-hydroxyacyl-CoA dehydrogenase (COG1250; EC 1.1.1.35): Z042_RS02630 (WP_024912266.1, 730 aa), Z042_RS12025 (WP_037406929.1, 717 aa), Z042_RS23230 (WP_024910330.1, 715 aa)
- CaiD, Enoyl-CoA hydratase/carnithine racemase (COG1024; EC 4.2.1.17;EC 4.2.1.149): Z042_RS02630 (WP_024912266.1, 730 aa), Z042_RS05090 (WP_024910635.1, 288 aa), Z042_RS12025 (WP_037406929.1, 717 aa), Z042_RS23230 (WP_024910330.1, 715 aa)
- CaiA, Acyl-CoA dehydrogenase (COG1960; EC 1.3.99.-): Z042_RS01140 (WP_024912414.1, 542 aa), Z042_RS13430 (WP_202901343.1, 390 aa), Z042_RS22265 (WP_024913777.1, 818 aa), Z042_RS23240 (WP_024910328.1, 564 aa)
- AcpP, Acyl carrier protein (COG0236): Z042_RS13630 (WP_162149758.1, 2874 aa)
Not found in this genome: FabI (COG0623)

Pathway or system: Fatty acids biosynthesis.
